One subsystem of EMBL GEMs Thermocrispum municipale DSM 44069, a genome-scale metabolic model of Thermocrispum municipale DSM 44069: 3 reactions and 2 genes.
The model file names no subsystems; reactions are grouped by the subsystem or pathway that their identifiers have in BiGG, VMH, KEGG or MetaCyc, so a group may be only a fragment of its pathway.

1. Deoxyguanosine kinase, EC 2.7.1.113, 2.7.1.145, 2.7.1.74
   ATP + Deoxyguanosine → ADP + DGMP + H+  (cytosol)

2. Gnnuc, EC 3.2.2.8
   Guanosine + H2O → Guanine + D-Ribose  (cytosol)
   Genes: WP_028850432.1

3. Nucleoside diphosphate kinase  ATPIDP, EC 2.7.4.6
   ATP + IDP → ADP + ITP  (cytosol)
   Genes: WP_028850907.1

Genes: WP_028850432.1, WP_028850907.1

Subsystem: Purine metabolism